Glycerolipid metabolism - Winogradskyella sp. PG-2
KEGG pathway win00561
Organism: Winogradskyella sp. PG-2 (Prokaryotes > Bacteria > Bacteroidota > Winogradskyella)
Projected from a reference pathway through KEGG orthologs, so not all of it need apply to this organism.
Class: Metabolism > Lipid metabolism

## Reactions
- 1-Acyl-sn-glycerol 3-phosphate => Phosphatidate. Phosphatidate + CoA <=> 1-Acyl-sn-glycerol 3-phosphate + Acyl-CoA (R02241, EC 2.3.1.51). Catalysed by 1-acyl-sn-glycerol-3-phosphate acyltransferase: WPG_1395, WPG_1456.
- Glycerol => sn-Glycerol 3-phosphate. ATP + Glycerol <=> ADP + sn-Glycerol 3-phosphate (R00847, EC 2.7.1.30). Catalysed by glycerol kinase: WPG_1893.
- D-Glyceraldehyde <=> D-Glycerate. D-Glyceraldehyde + NAD+ + H2O <=> D-Glycerate + NADH + H+ (R01752, EC 1.2.1.3). Catalysed by aldehyde dehydrogenase (NAD+): WPG_0936.
- D-Glycerate => 2-Phospho-D-glycerate. D-Glycerate + ATP <=> 2-Phospho-D-glycerate + ADP (R08572, EC 2.7.1.165). Catalysed by glycerate 2-kinase: WPG_1658.
